Arginine biosynthesis in Paucibacter KCTC 42545

Genome GCF_001477625.1 (Betaproteobacteria); 12 of 12 orthologous groups present.

- ArgA, N-acetylglutamate synthase (COG1246; EC 2.3.1.1): AT984_RS12140 (WP_058720317.1, 446 aa), AT984_RS20490 (WP_058722502.1, 163 aa)
- ArgJ, Glutamate N-acetyltransferase (ornithine transacetylase) (COG1364; EC 2.3.1.1;EC 2.3.1.35): AT984_RS02450 (WP_058718751.1, 409 aa)
- ArgB, N-acetylglutamate kinase (COG0548; EC 2.7.2.8): AT984_RS12140 (WP_058720317.1, 446 aa), AT984_RS13930 (WP_058720604.1, 306 aa)
- ArgC, N-acetyl-gamma-glutamylphosphate reductase (COG0002; EC 1.2.1.38): AT984_RS18580 (WP_058721376.1, 313 aa)
- ArgD, Acetylornithine aminotransferase (COG0160; EC 2.6.1.11): AT984_RS00680 (WP_058721977.1, 437 aa)
- ArgD, Acetylornithine aminotransferase (COG4992; EC 2.6.1.11;EC 2.6.1.17): AT984_RS10270 (WP_058720016.1, 405 aa)
- ArgE, Acetylornithine deacetylase (COG0624; EC 3.5.1.16): AT984_RS00850 (WP_058718493.1, 417 aa), AT984_RS00855 (WP_058721984.1, 600 aa), AT984_RS05085 (WP_082679799.1, 437 aa), AT984_RS08955 (WP_058719804.1, 381 aa), AT984_RS16735 (WP_058721074.1, 493 aa)
- CarA, Carbamoylphosphate synthase small subunit (COG0505; EC 6.3.5.5): AT984_RS06670 (WP_058722138.1, 386 aa)
- CarB, Carbamoylphosphate synthase large subunit (COG0458; EC 6.3.5.5): AT984_RS06675 (WP_058719422.1, 1088 aa)
- ArgF, Ornithine carbamoyltransferase (COG0078; EC 2.1.3.3): AT984_RS03605 (WP_058718944.1, 332 aa), AT984_RS10275 (WP_058720017.1, 320 aa)
- ArgG, Argininosuccinate synthase (COG0137; EC 6.3.4.5): AT984_RS11030 (WP_058720136.1, 447 aa)
- ArgH, Argininosuccinate lyase (COG0165; EC 4.3.2.1): AT984_RS05150 (WP_058719176.1, 479 aa)
